UDP-alpha-D-xylose biosynthesis in Rubellimicrobium rubrum

Class: Nucleotide-sugar biosynthesis. Proteins placed by automatic annotation (unreviewed entries).

Other members. Genes: FHG66_18000 (A0A5C4MNK9), FHG66_17165 (A0A5C4MPF4), FHG66_10370 (A0A5C4MTY4), FHG66_11835 (A0A5C4MWZ8)
